# RNA processing > organelle machinery > RNA modification > C-to-U RNA editing > PPR-type RNA editing factor activities > RNA editing factor (COD1)

Organism: Fragaria vesca
Source: MapMan bin assignment (PLAZA 5.0)

Genes assigned to this bin (1):
- FvH4_7g06880

Identifier: 16.11.3.3.4.63
Parent bin: RNA processing > organelle machinery > RNA modification > C-to-U RNA editing > PPR-type RNA editing factor activities
